Oxidoreductases: acting on the CH-OH group of donors (EC 1.1) in the metabolic network rhea_HAEIN of Haemophilus influenzae (strain ATCC 51907 / DSM 11121 / KW20 / Rd)

- phosphogluconate dehydrogenase (NADP(+)-dependent, decarboxylating): NADP(+) + 6-phospho-D-gluconate <=> NADPH + CO2 + D-ribulose 5-phosphate [generic compartment 1]. Genes: HI_0553. EC 1.1.1.44
- histidinol dehydrogenase: L-histidine + 2 NADH + 3 H(+) <=> L-histidinol + 2 NAD(+) + H2O [generic compartment 1]. Genes: HI_0469. EC 1.1.1.23
- homoserine dehydrogenase: NADP(+) + L-homoserine <=> NADPH + H(+) + L-aspartate 4-semialdehyde [generic compartment 1]. Genes: HI_0089. EC 1.1.1.3
- homoserine dehydrogenase: NADH + H(+) + L-aspartate 4-semialdehyde <=> NAD(+) + L-homoserine [generic compartment 1]. Genes: HI_0089. EC 1.1.1.3
- malate dehydrogenase (oxaloacetate-decarboxylating) (NADP(+)): CO2 + pyruvate <=> H(+) + oxaloacetate [generic compartment 1]. Genes: HI_1245. EC 1.1.1.40
- phosphoglycerate dehydrogenase: NADH + H(+) + 3-phosphooxypyruvate <=> NAD(+) + (2R)-3-phosphoglycerate [generic compartment 1]. Genes: HI_0465. EC 1.1.1.95
- shikimate dehydrogenase (NADP(+)): NADP(+) + shikimate <=> NADPH + H(+) + 3-dehydroshikimate [generic compartment 1]. Genes: HI_0655 or HI_0607. EC 1.1.1.25
- 3-dehydro-L-gulonate 2-dehydrogenase: 2,3-dioxo-L-gulonate + NADPH + H(+) <=> NADP(+) + 3-dehydro-L-gulonate [generic compartment 1]. Genes: HI_1031. EC 1.1.1.130
- alcohol dehydrogenase: NADP(+) + S-(hydroxymethyl)glutathione <=> NADPH + H(+) + S-formylglutathione [generic compartment 1]. Genes: HI_0185. EC 1.1.1.1, 1.1.1.284
- 3-isopropylmalate dehydrogenase: NADH + CO2 + 4-methyl-2-oxopentanoate <=> NAD(+) + (2R,3S)-3-isopropylmalate [generic compartment 1]. Genes: HI_0987. EC 1.1.1.85
- S-(hydroxymethyl)glutathione dehydrogenase: S-nitrosoglutathione + NADH + H(+) <=> NAD(+) + S-(hydroxysulfenamide)glutathione [generic compartment 1]. Genes: HI_0185. EC 1.1.1.284
- ketol-acid reductoisomerase (NADP(+)): (2R,3R)-2,3-dihydroxy-3-methylpentanoate + NADP(+) <=> NADPH + H(+) + (S)-2-ethyl-2-hydroxy-3-oxobutanoate [generic compartment 1]. Genes: HI_0682. EC 1.1.1.86
- S-(hydroxymethyl)glutathione dehydrogenase: NADH + H(+) + S-formylglutathione <=> NAD(+) + S-(hydroxymethyl)glutathione [generic compartment 1]. Genes: HI_0185. EC 1.1.1.284, 1.1.1.1
- 1-deoxy-D-xylulose-5-phosphate reductoisomerase: NADP(+) + 2-C-methyl-D-erythritol 4-phosphate <=> NADPH + H(+) + 1-deoxy-D-xylulose 5-phosphate [generic compartment 1]. Genes: HI_0807. EC 1.1.1.267
- alcohol dehydrogenase: NADH + an aldehyde <=> NAD(+) + a primary alcohol [generic compartment 1]. Genes: HI_0185. EC 1.1.1.1
- alcohol dehydrogenase: a secondary alcohol + NAD(+) <=> NADH + a ketone [generic compartment 1]. Genes: HI_0185. EC 1.1.1.1
- 3-oxoacyl-[acyl-carrier-protein] reductase: a 3-oxoacyl-[ACP] + NADPH <=> a (3R)-hydroxyacyl-[ACP] + NADP(+) [generic compartment 1]. Genes: HI_0155. EC 1.1.1.100
- glycerol-3-phosphate dehydrogenase: sn-glycerol 3-phosphate + a quinone <=> a quinol + dihydroxyacetone phosphate [generic compartment 1]. Genes: HI_0685 or HI_0684. EC 1.1.5.3
- D-lactate dehydrogenase (quinone): (R)-lactate + a quinone <=> pyruvate + a quinol [generic compartment 1]. Genes: HI_1649. EC 1.1.5.12
- ketol-acid reductoisomerase (NADP(+)): (2S)-2-acetolactate + NADPH + H(+) <=> NADP(+) + (2R)-2,3-dihydroxy-3-methylbutanoate [generic compartment 1]. Genes: HI_0682. EC 1.1.1.86
- IMP dehydrogenase: IMP + NAD(+) + H2O <=> XMP + NADH + H(+) [generic compartment 1]. Genes: HI_0221. EC 1.1.1.205
- D-2-hydroxyglutarate dehydrogenase: AH2 + 2-oxoglutarate <=> (R)-2-hydroxyglutarate + A [generic compartment 1]. Genes: HI_1163. EC 1.1.99.39
- (S)-malate dehydrogenase (NAD(+), oxaloacetate-forming): NADH + H(+) + oxaloacetate <=> (S)-malate + NAD(+) [generic compartment 1]. Genes: HI_1210. EC 1.1.1.37
- malate dehydrogenase (oxaloacetate-decarboxylating) (NADP(+)): (S)-malate + NADP(+) <=> NADPH + CO2 + pyruvate [generic compartment 1]. Genes: HI_1245. EC 1.1.1.40
- 2-oxoglutarate reductase: NADH + 2-oxoglutarate + H(+) <=> (R)-2-hydroxyglutarate + NAD(+) [generic compartment 1]. Genes: HI_0465. EC 1.1.1.399, 1.1.1.95
- ribonucleoside-triphosphate reductase (formate): a ribonucleoside 5'-triphosphate + formate <=> CO2 + a 2'-deoxyribonucleoside 5'-triphosphate + H2O [generic compartment 1]. Genes: HI_0075. EC 1.1.98.6
- D-erythronate 2-dehydrogenase: NADH + 2-dehydro-D-erythronate + H(+) <=> D-erythronate + NAD(+) [generic compartment 1]. Genes: HI_1014. EC 1.1.1.410
- L-threonate 2-dehydrogenase: NADH + 2-dehydro-L-erythronate + H(+) <=> L-threonate + NAD(+) [generic compartment 1]. Genes: HI_1010. EC 1.1.1.411
- glucose-6-phosphate dehydrogenase (NADP(+)): 6-phospho-D-glucono-1,5-lactone + NADPH + H(+) <=> D-glucose 6-phosphate + NADP(+) [generic compartment 1]. Genes: HI_0558. EC 1.1.1.49
- 5-amino-6-(5-phosphoribosylamino)uracil reductase: 5-amino-6-(5-phospho-D-ribitylamino)uracil + NADP(+) <=> 5-amino-6-(5-phospho-D-ribosylamino)uracil + NADPH + H(+) [generic compartment 1]. Genes: HI_0944. EC 1.1.1.193
- glycerol-3-phosphate dehydrogenase [NAD(P)(+)]: NADH + H(+) + dihydroxyacetone phosphate <=> NAD(+) + sn-glycerol 3-phosphate [generic compartment 1]. Genes: HI_0605. EC 1.1.1.94
- 3-dehydro-L-gulonate 2-dehydrogenase: 2,3-dioxo-L-gulonate + NADH + H(+) <=> NAD(+) + 3-dehydro-L-gulonate [generic compartment 1]. Genes: HI_1031. EC 1.1.1.130
- glycerol-3-phosphate dehydrogenase [NAD(P)(+)]: NADP(+) + sn-glycerol 3-phosphate <=> NADPH + H(+) + dihydroxyacetone phosphate [generic compartment 1]. Genes: HI_0605. EC 1.1.1.94
